A KEGG organism pathway
Organism: Rosa chinensis (China rose) (Eukaryotes > Plants > Eudicots > Rose family)
The steps and any description are KEGG's general ones. This genome's genes are matched to them by orthology.

## Reaction sequence 1
(1) Uracil <=> 5,6-Dihydrouracil. 5,6-Dihydrouracil + NADP+ <=> Uracil + NADPH + H+ (R00978, EC 1.3.1.2). Catalysed by dihydropyrimidine dehydrogenase (NADP+): 112179054.
(2) 5,6-Dihydrouracil <=> 3-Ureidopropionate. 5,6-Dihydrouracil + H2O <=> 3-Ureidopropionate (R02269, EC 3.5.2.2). Catalysed by dihydropyrimidinase: 112165701.
(3) 3-Ureidopropionate => beta-Alanine. 3-Ureidopropionate + H2O <=> beta-Alanine + CO2 + Ammonia (R00905, EC 3.5.1.6). Catalysed by beta-ureidopropionase: 112174253.
(4) New starting compound: Thymine <=> (R)-5,6-Dihydrothymine. (R)-5,6-Dihydrothymine + NADP+ <=> Thymine + NADPH + H+ (R01415, EC 1.3.1.2). Catalysed by dihydropyrimidine dehydrogenase (NADP+): 112179054.
(5) (R)-5,6-Dihydrothymine <=> (R)-3-Ureidoisobutyrate. (R)-5,6-Dihydrothymine + H2O <=> (R)-3-Ureidoisobutyrate (R03055, EC 3.5.2.2). Catalysed by dihydropyrimidinase: 112165701.
(6) (R)-3-Ureidoisobutyrate => (R)-3-Amino-2-methylpropanoate. (R)-3-Ureidoisobutyrate + H2O <=> (R)-3-Amino-2-methylpropanoate + CO2 + Ammonia (R04666, EC 3.5.1.6). Catalysed by beta-ureidopropionase: 112174253.

## Reaction sequence 2
(1) UDP => dUDP. dUDP + Thioredoxin disulfide + H2O <=> Thioredoxin + UDP (R02018, EC 1.17.4.1). Catalysed by ribonucleoside-diphosphate reductase subunit M1: 112187790; ribonucleoside-diphosphate reductase subunit M2: 112186305, 112196642.
(2) dUDP <=> dUTP. ATP + dUDP <=> ADP + dUTP (R02331, EC 2.7.4.6). Catalysed by nucleoside-diphosphate kinase: 112174856, 112177837, 112180953.
(3) dUTP => dUMP. dUTP + H2O <=> dUMP + Diphosphate (R02100, EC 3.6.1.23). Catalysed by dUTP diphosphatase: 112173483.
(4) dUMP => dTMP. dUMP + 5,10-Methylenetetrahydrofolate <=> Dihydrofolate + dTMP (R02101, EC 2.1.1.45). Catalysed by dihydrofolate reductase / thymidylate synthase: 112173264.
(5) dTMP => dTDP. ATP + dTMP <=> ADP + dTDP (R02094, EC 2.7.4.9). Catalysed by dTMP kinase: 112184044.
(6) dTDP <=> dTTP. ATP + dTDP <=> ADP + dTTP (R02093, EC 2.7.4.6). Catalysed by nucleoside-diphosphate kinase: 112174856, 112177837, 112180953.

## Reaction sequence 3
(1) UMP <=> UDP. ATP + UMP <=> ADP + UDP (R00158, EC 2.7.4.14, 2.7.4.22). Catalysed by uridylate kinase: 112185078; UMP-CMP kinase: 112174058, 112176633, 112193204.
(2) UDP <=> UTP. ATP + UDP <=> ADP + UTP (R00156, EC 2.7.4.6). Catalysed by nucleoside-diphosphate kinase: 112174856, 112177837, 112180953.
(3) UTP => CTP. ATP + UTP + Ammonia <=> ADP + Orthophosphate + CTP (R00571, EC 6.3.4.2). Catalysed by CTP synthase: 112165358, 112166026, 112179173. Alternatively: ATP + UTP + L-Glutamine + H2O <=> ADP + Orthophosphate + CTP + L-Glutamate (R00573, EC 6.3.4.2). Catalysed by CTP synthase: 112165358, 112166026, 112179173.
(4) CTP <=> CDP. ATP + CDP <=> ADP + CTP (R00570, EC 2.7.4.6). Catalysed by nucleoside-diphosphate kinase: 112174856, 112177837, 112180953.

## Reaction sequence 4
(1) ADP => dADP. dADP + Thioredoxin disulfide + H2O <=> Thioredoxin + ADP (R02017, EC 1.17.4.1). Catalysed by ribonucleoside-diphosphate reductase subunit M1: 112187790; ribonucleoside-diphosphate reductase subunit M2: 112186305, 112196642.
(2) dADP => dATP. ATP + dADP <=> ADP + dATP (R01137, EC 2.7.4.6). Catalysed by nucleoside-diphosphate kinase: 112174856, 112177837, 112180953.
(3) New starting compound: GDP => dGDP. dGDP + Thioredoxin disulfide + H2O <=> GDP + Thioredoxin (R02019, EC 1.17.4.1). Catalysed by ribonucleoside-diphosphate reductase subunit M1: 112187790; ribonucleoside-diphosphate reductase subunit M2: 112186305, 112196642.
(4) dGDP => dGTP. ATP + dGDP <=> ADP + dGTP (R01857, EC 2.7.4.6). Catalysed by nucleoside-diphosphate kinase: 112174856, 112177837, 112180953.
(5) New starting compound: CDP => dCDP. dCDP + Thioredoxin disulfide + H2O <=> Thioredoxin + CDP (R02024, EC 1.17.4.1). Catalysed by ribonucleoside-diphosphate reductase subunit M1: 112187790; ribonucleoside-diphosphate reductase subunit M2: 112186305, 112196642.
(6) dCDP <=> dCTP. ATP + dCDP <=> ADP + dCTP (R02326, EC 2.7.4.6). Catalysed by nucleoside-diphosphate kinase: 112174856, 112177837, 112180953.
(7) New starting compound: UDP => dUDP. Reaction R02018 (112187790, 112186305, 112196642), as in step 1 of reaction sequence 2.
(8) dUDP <=> dUTP. Reaction R02331 (112174856, 112177837, 112180953), as in step 2 of reaction sequence 2.

## Further reactions
  L-Glutamine => Carbamoyl phosphate. 2 ATP + L-Glutamine + HCO3- + H2O <=> 2 ADP + Orthophosphate + L-Glutamate + Carbamoyl phosphate (R00575, EC 6.3.5.5). Catalysed by carbamoyl-phosphate synthase large subunit: 112176880, 112185526; carbamoyl-phosphate synthase small subunit: 112165506, 112188378.
  Carbamoyl phosphate => N-Carbamoyl-L-aspartate. Carbamoyl phosphate + L-Aspartate <=> Orthophosphate + N-Carbamoyl-L-aspartate (R01397, EC 2.1.3.2). Catalysed by aspartate carbamoyltransferase catalytic subunit: 112174792, 112198132.
  N-Carbamoyl-L-aspartate <=> (S)-Dihydroorotate. (S)-Dihydroorotate + H2O <=> N-Carbamoyl-L-aspartate (R01993, EC 3.5.2.3). Catalysed by dihydroorotase: 112188611.
  (S)-Dihydroorotate <=> Orotate. (S)-Dihydroorotate + Quinone <=> Orotate + Hydroquinone (R01868, EC 1.3.5.2). Catalysed by dihydroorotate dehydrogenase: 112168465.
  Orotate + 5-Phospho-alpha-D-ribose 1-diphosphate <=> Orotidine 5'-phosphate. Orotidine 5'-phosphate + Diphosphate <=> Orotate + 5-Phospho-alpha-D-ribose 1-diphosphate (R01870, EC 2.4.2.10). Catalysed by uridine monophosphate synthetase: 112181516.
  Orotidine 5'-phosphate => UMP. Orotidine 5'-phosphate <=> UMP + CO2 (R00965, EC 4.1.1.23). Catalysed by uridine monophosphate synthetase: 112181516.
  Uracil => UMP. UMP + Diphosphate <=> Uracil + 5-Phospho-alpha-D-ribose 1-diphosphate (R00966, EC 2.4.2.9). Catalysed by uracil phosphoribosyltransferase: 112194825.
  UMP => Uridine. UMP + H2O <=> Uridine + Orthophosphate (R00963, EC 3.1.3.5). Catalysed by 5'/3'-nucleotidase: 112186984, 112190676, 112199924.
  Uridine => UMP. ATP + Uridine <=> ADP + UMP (R00964, EC 2.7.1.48). Catalysed by uridine kinase: 112176149, 112187193, 112187485, 112189792, 112201143, 112202070.
  Uracil <=> Pseudouridine 5'-phosphate. Uracil + D-Ribose 5-phosphate <=> Pseudouridine 5'-phosphate + H2O (R01055, EC 4.2.1.70). Catalysed by pseudouridylate synthase: 112168119.
  Uridine => UMP. UTP + Uridine <=> UDP + UMP (R00967). Catalysed by uridine kinase: 112176149, 112187193, 112187485, 112189792, 112201143, 112202070.
  Uridine => UMP. GTP + Uridine <=> GDP + UMP (R00968, EC 2.7.1.48). Catalysed by uridine kinase: 112176149, 112187193, 112187485, 112189792, 112201143, 112202070.
  Uridine => UMP. ITP + Uridine <=> IDP + UMP (R00970). Catalysed by uridine kinase: 112176149, 112187193, 112187485, 112189792, 112201143, 112202070.
  Uridine => Uracil. Uridine + H2O <=> Uracil + D-Ribose (R01080, EC 3.2.2.3). Catalysed by uridine nucleosidase: 112186342, 112192904.
  Uridine => UMP. dGTP + Uridine <=> dGDP + UMP (R01880). Catalysed by uridine kinase: 112176149, 112187193, 112187485, 112189792, 112201143, 112202070.
  Uridine => UMP. dTTP + Uridine <=> dTDP + UMP (R02097). Catalysed by uridine kinase: 112176149, 112187193, 112187485, 112189792, 112201143, 112202070.
  Uridine => UMP. dCTP + Uridine <=> dCDP + UMP (R02327). Catalysed by uridine kinase: 112176149, 112187193, 112187485, 112189792, 112201143, 112202070.
  Uridine => UMP. dUTP + Uridine <=> dUDP + UMP (R02332). Catalysed by uridine kinase: 112176149, 112187193, 112187485, 112189792, 112201143, 112202070.
  UDP => UMP. UDP + H2O <=> UMP + Orthophosphate (R00155, EC 3.6.1.5). Catalysed by apyrase: 112168464, 112197346; apyrase: 112192862.
  dUMP => dUDP. ATP + dUMP <=> ADP + dUDP (R02098, EC 2.7.4.9). Catalysed by dTMP kinase: 112184044.
  dUMP => Deoxyuridine. dUMP + H2O <=> Deoxyuridine + Orthophosphate (R02102, EC 3.1.3.5, 3.1.3.89). Catalysed by 5'/3'-nucleotidase: 112186984, 112190676, 112199924; 5'-deoxynucleotidase: 112197841, 112198195.
  Deoxyuridine => dUMP. ATP + Deoxyuridine <=> ADP + dUMP (R02099, EC 2.7.1.21). Catalysed by thymidine kinase: 112166409, 112183421.
  dTMP => Thymidine. dTMP + H2O <=> Thymidine + Orthophosphate (R01569, EC 3.1.3.5, 3.1.3.89). Catalysed by 5'/3'-nucleotidase: 112186984, 112190676, 112199924; 5'-deoxynucleotidase: 112197841, 112198195.
  Thymidine => dTMP. ATP + Thymidine <=> ADP + dTMP (R01567, EC 2.7.1.21). Catalysed by thymidine kinase: 112166409, 112183421.
  dTDP => dTMP. dTDP + H2O <=> dTMP + Orthophosphate (R02092, EC 3.6.1.5). Catalysed by apyrase: 112168464, 112197346; apyrase: 112192862.
  dTTP => dTDP. dTTP + H2O <=> dTDP + Orthophosphate (R02095, EC 3.6.1.5). Catalysed by apyrase: 112168464, 112197346; apyrase: 112192862.
  dTTP => dTMP. dTTP + H2O <=> dTMP + Diphosphate (R11323, EC 3.6.1.9). Catalysed by ectonucleotide pyrophosphatase/phosphodiesterase family member 1/3: 112186752, 112187622.
  UTP => UDP. UTP + H2O <=> UDP + Orthophosphate (R00159, EC 3.6.1.5). Catalysed by apyrase: 112168464, 112197346; apyrase: 112192862.
  UTP => UMP. UTP + H2O <=> UMP + Diphosphate (R00662, EC 3.6.1.9). Catalysed by ectonucleotide pyrophosphatase/phosphodiesterase family member 1/3: 112186752, 112187622.
  CTP => CMP. CTP + H2O <=> CMP + Diphosphate (R00515, EC 3.6.1.9). Catalysed by ectonucleotide pyrophosphatase/phosphodiesterase family member 1/3: 112186752, 112187622.
  Cytidine => CMP. ATP + Cytidine <=> ADP + CMP (R00513, EC 2.7.1.48). Catalysed by uridine kinase: 112176149, 112187193, 112187485, 112189792, 112201143, 112202070.
  CMP => Cytidine. CMP + H2O <=> Cytidine + Orthophosphate (R00511, EC 3.1.3.5, 3.1.3.91). Catalysed by 5'/3'-nucleotidase: 112186984, 112190676, 112199924; 7-methylguanosine nucleotidase: 112183405.
  Cytidine => CMP. UTP + Cytidine <=> UDP + CMP (R00516). Catalysed by uridine kinase: 112176149, 112187193, 112187485, 112189792, 112201143, 112202070.
  CMP <=> CDP. ATP + CMP <=> ADP + CDP (R00512, EC 2.7.4.14). Catalysed by UMP-CMP kinase: 112174058, 112176633, 112193204.
  CDP => CMP. CDP + H2O <=> CMP + Orthophosphate (R00514, EC 3.6.1.5). Catalysed by apyrase: 112168464, 112197346; apyrase: 112192862.
  dCTP => dCMP. dCTP + H2O <=> dCMP + Diphosphate (R01668, EC 3.6.1.12). Catalysed by dCTP diphosphatase: 112174699, 112179412, 112198410, 112200318.
  dCMP => dUMP. dCMP + H2O <=> dUMP + Ammonia (R01663, EC 3.5.4.12). Catalysed by dCMP deaminase: 112179906.
  dCMP => Deoxycytidine. dCMP + H2O <=> Deoxycytidine + Orthophosphate (R01664, EC 3.1.3.5, 3.1.3.89). Catalysed by 5'/3'-nucleotidase: 112186984, 112190676, 112199924; 5'-deoxynucleotidase: 112197841, 112198195.
  dCMP <=> dCDP. ATP + dCMP <=> ADP + dCDP (R01665, EC 2.7.4.14). Catalysed by UMP-CMP kinase: 112174058, 112176633, 112193204.
  2'-Deoxy-5-hydroxymethylcytidine-5'-diphosphate => 2'-Deoxy-5-hydroxymethylcytidine-5'-triphosphate. 2'-Deoxy-5-hydroxymethylcytidine-5'-diphosphate + ATP <=> 2'-Deoxy-5-hydroxymethylcytidine-5'-triphosphate + ADP (R00139, EC 2.7.4.6). Catalysed by nucleoside-diphosphate kinase: 112174856, 112177837, 112180953.
  Deoxycytidine => Deoxyuridine. Deoxycytidine + H2O <=> Deoxyuridine + Ammonia (R02485, EC 3.5.4.5). Catalysed by cytidine deaminase: 112187267.
  Cytidine => CMP. GTP + Cytidine <=> GDP + CMP (R00517, EC 2.7.1.48). Catalysed by uridine kinase: 112176149, 112187193, 112187485, 112189792, 112201143, 112202070.
  Cytidine => CMP. dATP + Cytidine <=> dADP + CMP (R01548). Catalysed by uridine kinase: 112176149, 112187193, 112187485, 112189792, 112201143, 112202070.
  Cytidine => Uridine. Cytidine + H2O <=> Uridine + Ammonia (R01878, EC 3.5.4.5). Catalysed by cytidine deaminase: 112187267.
  Cytidine => CMP. dGTP + Cytidine <=> dGDP + CMP (R02091). Catalysed by uridine kinase: 112176149, 112187193, 112187485, 112189792, 112201143, 112202070.
  Cytidine => CMP. dCTP + Cytidine <=> dCDP + CMP (R02371). Catalysed by uridine kinase: 112176149, 112187193, 112187485, 112189792, 112201143, 112202070.
  Cytidine => CMP. dUTP + Cytidine <=> dUDP + CMP (R02372). Catalysed by uridine kinase: 112176149, 112187193, 112187485, 112189792, 112201143, 112202070.
  CTP => CDP. CTP + H2O <=> CDP + Orthophosphate (R00569, EC 3.6.1.5). Catalysed by apyrase: 112168464, 112197346; apyrase: 112192862.
  P1,P4-Bis(5'-uridyl) tetraphosphate => UTP. P1,P4-Bis(5'-uridyl) tetraphosphate + H2O <=> UTP + UMP (R00969, EC 3.6.1.17). Catalysed by bis(5'-nucleosidyl)-tetraphosphatase: 112195818.
  3'-UMP => Uridine. 3'-UMP + H2O <=> Uridine + Orthophosphate (R01877, EC 3.1.3.6). Catalysed by 5'/3'-nucleotidase: 112186984, 112190676, 112199924.
  3'-CMP => Cytidine. 3'-CMP + H2O <=> Cytidine + Orthophosphate (R02370, EC 3.1.3.6). Catalysed by 5'/3'-nucleotidase: 112186984, 112190676, 112199924.

This pathway is Pyrimidine metabolism - Rosa chinensis (China rose).
KEGG pathway rcn00240
Class: Metabolism > Nucleotide metabolism

## Modules complete in this genome
  Pyrimidine degradation, uracil => beta-alanine, thymine => 3-aminoisobutanoate (M00046)
  Pyrimidine ribonucleotide biosynthesis, UMP => UDP/UTP,CDP/CTP (M00052)
  Deoxyribonucleotide biosynthesis, ADP/GDP/CDP/UDP => dATP/dGTP/dCTP/dUTP (M00053)
  Pyrimidine deoxyribonucleotide biosynthesis, UDP => dTTP (M00938)
